Organism: Selaginella moellendorffii
Source: MapMan bin assignment (PLAZA 5.0)

Catalytic component CDKC-1/CTK1 (1):
SMO356G0704

T-class cyclin regulatory component (1):
SMO364G0238

MapMan bin: RNA biosynthesis > RNA polymerase II-dependent transcription > RNA polymerase-II phosphorylation/dephosphorylation > CTDK-I protein kinase complex
Identifier: 15.3.2.1
Parent bin: RNA biosynthesis > RNA polymerase II-dependent transcription > RNA polymerase-II phosphorylation/dephosphorylation
Child terms with annotated genes: RNA biosynthesis > RNA polymerase II-dependent transcription > RNA polymerase-II phosphorylation/dephosphorylation > CTDK-I protein kinase complex > catalytic component CDKC-1/CTK1 (1); RNA biosynthesis > RNA polymerase II-dependent transcription > RNA polymerase-II phosphorylation/dephosphorylation > CTDK-I protein kinase complex > T-class cyclin regulatory component (1)
